# Glycerophospholipid metabolism - Dickeya ananatis
KEGG pathway dad00564
Organism: Dickeya ananatis (Prokaryotes > Bacteria > Enterobacteria > Dickeya)
Derived from the reference map by orthology, which does not show that the pathway is active here.
Only part of this genome's gene assignments is listed here.
Class: Metabolism > Lipid metabolism

Phosphatidylethanolamine (PE) biosynthesis, PA => PS => PE (module M00093, complete in this genome)
1) Phosphatidate => CDP-diacylglycerol. CTP + Phosphatidate <=> Diphosphate + CDP-diacylglycerol (R01799, EC 2.7.7.41). Catalysed by phosphatidate cytidylyltransferase: cdsA (V6C41_12865).
2) CDP-diacylglycerol => Phosphatidylserine. CDP-diacylglycerol + L-Serine <=> CMP + Phosphatidylserine (R01800, EC 2.7.8.8). Catalysed by CDP-diacylglycerol---serine O-phosphatidyltransferase: pssA (V6C41_03210).
3) Phosphatidylserine => Phosphatidylethanolamine. Phosphatidylserine <=> Phosphatidylethanolamine + CO2 (R02055, EC 4.1.1.65). Catalysed by phosphatidylserine decarboxylase: V6C41_02710, asd (V6C41_05525).

Further reactions
- 1,2-Diacyl-sn-glycerol => Phosphatidate. ATP + 1,2-Diacyl-sn-glycerol <=> ADP + Phosphatidate (R02240, EC 2.7.1.107). Catalysed by diacylglycerol kinase (ATP): V6C41_10985.
- Phosphatidylcholine => 1-Acyl-sn-glycero-3-phosphocholine. Phosphatidylcholine + H2O <=> 1-Acyl-sn-glycero-3-phosphocholine + Fatty acid (R01315, EC 3.1.1.4). Catalysed by phospholipase A1/A2: pldA (V6C41_06460).
- Phosphatidylcholine => 2-Acyl-sn-glycero-3-phosphocholine. Phosphatidylcholine + H2O <=> 2-Acyl-sn-glycero-3-phosphocholine + Fatty acid (R01316, EC 3.1.1.32). Catalysed by phospholipase A1/A2: pldA.
- sn-Glycero-3-phosphocholine => sn-Glycerol 3-phosphate + Choline. sn-Glycero-3-phosphocholine + H2O <=> Choline + sn-Glycerol 3-phosphate (R01030, EC 3.1.4.46). Catalysed by glycerophosphoryl diester phosphodiesterase: glpQ (V6C41_06430), ugpQ (V6C41_07225), V6C41_18660.
- sn-Glycerol 3-phosphate <=> Glycerone phosphate. sn-Glycerol 3-phosphate + NAD+ <=> Glycerone phosphate + NADH + H+ (R00842, EC 1.1.1.94). Catalysed by glycerol-3-phosphate dehydrogenase (NAD(P)+): gpsA (V6C41_08100).
- 1-Acyl-sn-glycerol 3-phosphate => Phosphatidate. Phosphatidate + CoA <=> 1-Acyl-sn-glycerol 3-phosphate + Acyl-CoA (R02241, EC 2.3.1.51). Catalysed by 1-acyl-sn-glycerol-3-phosphate acyltransferase: V6C41_10050.
- sn-Glycerol 3-phosphate <=> Glycerone phosphate. sn-Glycerol 3-phosphate + NADP+ <=> Glycerone phosphate + NADPH + H+ (R00844, EC 1.1.1.94). Catalysed by glycerol-3-phosphate dehydrogenase (NAD(P)+): gpsA.
- sn-Glycerol 3-phosphate <=> Glycerone phosphate. sn-Glycerol 3-phosphate + FAD <=> Glycerone phosphate + FADH2 (R00848, EC 1.1.5.3). Catalysed by glycerol-3-phosphate dehydrogenase: glpD (V6C41_06325), glpA (V6C41_06420); glycerol-3-phosphate dehydrogenase subunit B: glpB (V6C41_06415).
- sn-Glycerol 3-phosphate => 1-Acyl-sn-glycerol 3-phosphate. sn-Glycerol 3-phosphate + Acyl-CoA <=> 1-Acyl-sn-glycerol 3-phosphate + CoA (R00851, EC 2.3.1.15). Catalysed by glycerol-3-phosphate O-acyltransferase: plsB (V6C41_10980).
- sn-Glycerol 3-phosphate => 1-Acyl-sn-glycerol 3-phosphate. Acyl phosphate + sn-Glycerol 3-phosphate <=> 1-Acyl-sn-glycerol 3-phosphate + Orthophosphate (R12241, EC 2.3.1.275). Catalysed by acyl phosphate:glycerol-3-phosphate acyltransferase: plsY (V6C41_03530).
- Phosphatidylserine => 2-Acyl-sn-glycero-3-phosphoserine. Phosphatidylserine + H2O <=> 2-Acyl-sn-glycero-3-phosphoserine + Fatty acid (R04034, EC 3.1.1.32). Catalysed by phospholipase A1/A2: pldA.
- Phosphatidylethanolamine => 1-Acyl-sn-glycero-3-phosphoethanolamine. Phosphatidylethanolamine + H2O <=> 1-Acyl-sn-glycero-3-phosphoethanolamine + Fatty acid (R02053, EC 3.1.1.4). Catalysed by phospholipase A1/A2: pldA.
- sn-Glycero-3-phosphoethanolamine => Ethanolamine + sn-Glycerol 3-phosphate. sn-Glycero-3-phosphoethanolamine + H2O <=> Ethanolamine + sn-Glycerol 3-phosphate (R01470, EC 3.1.4.46). Catalysed by glycerophosphoryl diester phosphodiesterase: glpQ, ugpQ, V6C41_18660.
- Phosphatidylethanolamine => 2-Acyl-sn-glycero-3-phosphoethanolamine. Phosphatidylethanolamine + H2O <=> 2-Acyl-sn-glycero-3-phosphoethanolamine + Fatty acid (R02054, EC 3.1.1.32). Catalysed by phospholipase A1/A2: pldA.
- 2-Acyl-sn-glycero-3-phosphoethanolamine => Phosphatidylethanolamine. Acyl-[acyl-carrier protein] + 2-Acyl-sn-glycero-3-phosphoethanolamine <=> Acyl-carrier protein + Phosphatidylethanolamine (R04864, EC 2.3.1.40). Catalysed by acyl-[acyl-carrier-protein]-phospholipid O-acyltransferase / long-chain-fatty-acid--[acyl-carrier-protein] ligase: aas (V6C41_03785).
- CDP-diacylglycerol => Phosphatidate. CDP-diacylglycerol + H2O <=> CMP + Phosphatidate (R01797, EC 3.6.1.26). Catalysed by CDP-diacylglycerol pyrophosphatase: V6C41_16235.
- CDP-diacylglycerol => Phosphatidylglycerophosphate. CDP-diacylglycerol + sn-Glycerol 3-phosphate <=> CMP + Phosphatidylglycerophosphate (R01801, EC 2.7.8.5). Catalysed by CDP-diacylglycerol---glycerol-3-phosphate 3-phosphatidyltransferase: pgsA (V6C41_00285).
- Phosphatidylglycerophosphate => Phosphatidylglycerol. Phosphatidylglycerophosphate + H2O <=> Phosphatidylglycerol + Orthophosphate (R02029, EC 3.1.3.27). Catalysed by phosphatidylglycerophosphatase A: pgpA (V6C41_13310); phosphatidylglycerophosphatase B: pgpB (V6C41_20510).
- Phosphatidylglycerol => Cardiolipin. 2 Phosphatidylglycerol <=> Cardiolipin + Glycerol (R07390, EC 2.7.8.-). Catalysed by cardiolipin synthase A/B: clsB (V6C41_16675), cls (V6C41_18230).

Other genes on the map
- pldB (V6C41_06440): (GenBank) lysophospholipase L2 [K01048; EC 3.1.1.5]

Modules complete in this genome
- Phosphatidylethanolamine (PE) biosynthesis, PA => PS => PE (M00093)
